EMBL GEMs Marinobacter nitratireducens AK21: 4 hydroxyphenylacetate catabolism
Organism: Marinobacter nitratireducens AK21
6 reactions and 1 gene.
The model file names no subsystems; reactions are grouped by the subsystem or pathway that their identifiers have in BiGG, VMH, KEGG or MetaCyc, so a group may be only a fragment of its pathway.

1. 4 hydroxyphenylacetate 3 monooxygenase FADH2 (4HOXPACMOF), EC 1.14.14.9
   Flavin adenine dinucleotide reduced + O2 + 4-Hydroxyphenylacetate → Flavin adenine dinucleotide oxidized + H2O + 3-4-Dihydroxyphenylacetate  (cytosol)

2. 3 4 dihydroxyphenylacetate 2 3 dioxygenase (DHPDO), EC 1.13.11.15
   O2 + 3-4-Dihydroxyphenylacetate → H+ + 2-Hydroxy-5-carboxymethylmuconate-Semialdehyde  (cytosol)

3. 5 carboxymethyl 2 hydroxymuconate delta isomerase (CMHMI), EC 5.3.3.10
   5-Carboxymethyl-2-hydroxymuconate → 5-Carboxy-2-oxohept-3-enedioate  (cytosol)

4. 5 carboxy 2 oxohept 3 enedioate decarboxylation (OPTCCL)
   H+ + 5-Carboxy-2-oxohept-3-enedioate → CO2 + 2-Hydroxyhepta-2-4-dienedioate  (cytosol)
   Genes: WP_036130473.1

5. 2hh24dd hydratase (2HH24DDH)
   H2O + 2-Hydroxyhepta-2-4-dienedioate → 4-Hydroxy-2-ketopimelate  (cytosol)

6. 4h2kpi Lyase (4H2KPILY), EC 4.1.2.52
   4-Hydroxy-2-ketopimelate → Pyruvate + Succinic semialdehyde  (cytosol)